EMBL GEMs Halobacteroides halobius DSM 5150: genome-scale metabolic model of Halobacteroides halobius DSM 5150
Built automatically with CarveMe from the RefSeq genome (Machado et al. 2018, PMID 30192979).

The model has 1417 reactions, 1056 metabolites and 605 genes. Metabolites by compartment: cytosol 754, periplasm 157, extracellular space 145.
The model file names no subsystems; reactions are grouped by the subsystem or pathway that their identifiers have in BiGG, VMH, KEGG or MetaCyc, so a group may be only a fragment of its pathway.

Subsystems (reactions, genes):
- Exchange and demand reactions: 147, 0
- Glycerophospholipid metabolism: 123, 16
- Cofactor and Prosthetic Group Biosynthesis: 107, 81
- Transport, Inner Membrane: 106, 37
- Nucleotide Salvage Pathway: 101, 46
- Cell Envelope Biosynthesis: 101, 37
- Transport: 69, 55
- Alternate Carbon Metabolism: 66, 58
- Transport, Outer Membrane Porin: 59, 2
- Lipopolysaccharide Biosynthesis / Recycling: 44, 22
- Membrane Lipid Metabolism: 36, 6
- Transport, extracellular: 30, 19
- Purine and Pyrimidine Biosynthesis: 23, 25
- Tyrosine, Tryptophan, and Phenylalanine Metabolism: 21, 25
- Arginine and proline metabolism: 19, 15
- Inorganic Ion Transport and Metabolism: 18, 13
- Glycolysis / Gluconeogenesis: 18, 20
- Valine, leucine, and isoleucine metabolism: 15, 12
- Methionine Metabolism: 15, 8
- Reactions with no subsystem: 13, 15
- Threonine and Lysine Metabolism: 13, 13
- Pyruvate metabolism: 11, 8
- Cysteine Metabolism: 11, 13
- Amino acids and related molecules: 11, 9
- Transport, Outer Membrane: 10, 1
- Glycine and Serine Metabolism: 10, 8
- Aromatic Compound degradation: 9, 3
- Folate Metabolism: 9, 6
- Histidine metabolism: 9, 9
- Pentose phosphate pathway: 8, 11
- Murein Recycling: 7, 6
- Citric Acid Cycle: 7, 6
- Nitrogen metabolism: 7, 6
- Carbohydrates and related molecules: 7, 5
- Nucleotides and nucleic acids: 6, 2
- Alanine and Aspartate Metabolism: 6, 8
- Methylglyoxal Metabolism: 6, 5
- Energy Metabolism: 6, 8
- Vitamins and Cofactor Biosynthesis: 6, 4
- 4 hydroxyphenylacetate catabolism: 5, 2
- Starch and sucrose metabolism: 5, 4
- NAD Metabolism: 5, 5
- PHAs Metabolism: 4, 1
- Galactose metabolism: 4, 4
- Nucleotide Metabolism: 4, 4
- Pyrimidine metabolism: 4, 3
- Anaplerotic Reactions: 4, 4
- Tyrosine metabolism: 3, 1
- Riboflavin metabolism: 3, 3
- Lysine biosynthesis: 3, 1
- Oxidative Phosphorylation: 3, 7
- Folate biosynthesis: 3, 3
- Mannan Metabolism: 3, 1
- Murein Biosynthesis: 3, 3
- Nucleotides: 2, 2
- Glycerolipid metabolism: 2, 2
- Alanine, aspartate and glutamate metabolism: 2, 2
- cyanophycin metabolism: 2, 2
- Membrane bioenergetics: 2, 1
- Polyprenyl Metabolism: 2, 1
- Fatty acid activation: 2, 1
- Fatty Acid Metabolism: 2, 0
- Glutamate metabolism: 2, 3
- Glucan Metabolism: 2, 1
- Glyoxylate and dicarboxylate metabolism: 2, 1
- Central Metabolism: 2, 1
- Biomass and maintenance functions: 2, 3
- Nitrate Reduction Pathway: 2, 6
- Amino Acid Metabolism: 2, 4
- Pentose and glucuronate interconversions: 2, 0
- Glycine, serine, alanine, and threonine metabolism: 2, 2
- Urea cycle and metabolism of amino groups: 1, 0
- Vitamins & Cofactor Biosynthesis: 1, 1
- Pyruvate Met: 1, 1
- Coenzymes and prosthetic groups: 1, 0
- IMP Biosynthesis: 1, 2
- Stickland Reaction: 1, 1
- beta-Alanine metabolism: 1, 0
- Urea cycle/amino group metabolism: 1, 1
- Glycine, serine and threonine metabolism: 1, 0
- Cellulose Metabolism: 1, 1
- Other Amino Acid Metabolism: 1, 1
- Secondary transporters: 1, 1
- Fatty Acid Degradation: 1, 1
- Fructose and mannose metabolism: 1, 2
- Glyoxylate Metabolism: 1, 1
- Calvin cycle/Pentose phosphate pathway: 1, 0
- Nitrite metabolism: 1, 2
- Butanoate metabolism: 1, 0
- Citrate cycle (TCA cycle): 1, 1
- Laminarine Metabolism: 1, 1
- 1 2 Propanediol Catabolism: 1, 1
- Inositol Metabolism: 1, 1
- Nicotinate and nicotinamide metabolism: 1, 1
- Purine metabolism: 1, 1
- Starch metabolism: 1, 1
- Vitamin B6 metabolism: 1, 1
- ATP-driven transport: 1, 0
- Raffinose Metabolism: 1, 2
- Glycogen and sucrose metabolism: 1, 1
- Oxidoreduction of electron transfer metabolites: 1, 0
- SUCC transport: 1, 1
- FUM transport: 1, 0
- Phosphate and sulfur: 1, 0
- Lipopolysaccharide biosynthesis: 1, 1
- Cofactor and Prosthetic Group Metabolism: 1, 3
- Tryptophan metabolism: 1, 3
- Aminosugar metabolism: 1, 1

Biomass reaction Biomass reaction: 0.000215957 10-Formyltetrahydrofolate + 0.497466 L-Alanine + 0.000215957 S-Adenosyl-L-methionine + 0.286451 L-Arginine + 0.233442 L-Asparagine + 0.233442 L-Aspartate + 52.4155 ATP + 0.00504062 Calcium + 0.00504062 Chloride + 0.000557809 Coenzyme A + 9.68419e-05 Co2+ + 0.129292 CTP + 0.000686609 Cu2+ + 0.0886878 L-Cysteine + 0.0253397 DATP + 0.0261638 DCTP + 0.0261638 DGTP + 0.0253397 DTTP + 0.000215957 Flavin adenine dinucleotide oxidized + 0.00650293 Fe2+ + 0.00756142 Fe3+ + 0.254849 L-Glutamine + 0.254849 L-Glutamate + 0.59329 Glycine + 0.208303 GTP + 47.0666 H2O + 0.0917461 L-Histidine + 0.281354 L-Isoleucine + 0.189029 Potassium + 0.436303 L-Leucine + 0.332324 L-Lysine + 0.148832 L-Methionine + 0.00840103 Magnesium + 0.000215957 5,10-Methylenetetrahydrofolate + 0.000669178 Mn2+ + 9.68419e-05 Menaquinol 8 + 0.00177318 Nicotinamide adenine dinucleotide + 0.000432883 Nicotinamide adenine dinucleotide phosphate + 0.179414 L-Phenylalanine + 0.214074 L-Proline + 0.000215957 Pyridoxal 5'-phosphate + 0.000215957 Riboflavin + 0.208977 L-Serine + 0.004201 Sulfate + 0.000215957 5,6,7,8-Tetrahydrofolate + 0.000215957 Thiamine diphosphate + 0.245675 L-Threonine + 0.0550478 L-Tryptophan + 0.133541 L-Tyrosine + 0.0968419 Undecaprenyl-diphospho-N-acetylmuramoyl-(N-acetylglucosamine)-L-ala-D-glu-meso-2,6-diaminopimeloyl-D-ala-D-ala + 0.139553 UTP + 0.409798 L-Valine + 0.000330231 Zinc => 52.2462 ADP + 52.2462 H+ + 52.242 Phosphate + 0.749462 Diphosphate